# RNA polymerase - Marinitoga aeolica
KEGG pathway maeo03020
Organism: Marinitoga aeolica (Prokaryotes > Bacteria > Thermotogota > Marinitoga)
Genes are placed on KEGG's reference pathway by orthology. The organism may not use every step.
Only part of this genome's gene assignments is listed here.
Class: Genetic Information Processing > Transcription

Genes:
- JRV97_01955: DNA-directed RNA polymerase subunit alpha [K03040; EC 2.7.7.6]
- JRV97_02965: DNA-directed RNA polymerase subunit omega [K03060; EC 2.7.7.6]
